Pyridoxine 5'-phosphate biosynthesis in Thiorhodococcus mannitoliphagus

Class: Cofactor biosynthesis. Proteins placed by automatic annotation (unreviewed entries).

Sub-pathway: pyridoxine 5'-phosphate from D-erythrose 4-phosphate
Step 3 of 5: phosphoserine transaminase (EC 2.6.1.52). Genes: serC (G3480_13920, A0A6P1DSW3)
  4-(phosphooxy)-L-threonine + 2-oxoglutarate = (R)-3-hydroxy-2-oxo-4-phosphooxybutanoate + L-glutamate [RHEA:16573]
  O-phospho-L-serine + 2-oxoglutarate = 3-phosphooxypyruvate + L-glutamate [RHEA:14329]
Step 4 of 5: 4-hydroxythreonine-4-phosphate dehydrogenase (EC 1.1.1.262). Genes: pdxA (G3480_08625, A0A6P1DS37)
  4-(phosphooxy)-L-threonine + NAD(+) = 3-amino-2-oxopropyl phosphate + CO2 + NADH [RHEA:32275]
Step 5 of 5: pyridoxine 5'-phosphate synthase (EC 2.6.99.2). Genes: pdxJ (G3480_07150, A0A6P1DSE0)
  3-amino-2-oxopropyl phosphate + 1-deoxy-D-xylulose 5-phosphate = pyridoxine 5'-phosphate + phosphate + 2 H2O + H(+) [RHEA:15265]
